Organism: Schaalia dentiphila ATCC 17982. Proteins placed by automatic annotation (unreviewed entries).

Sub-pathway: thiamine diphosphate from thiamine phosphate
Step 1 of 1: thiamine-phosphate kinase (EC 2.7.4.16). Genes: thiL (ACTODO_01538, A7BD01)
  thiamine phosphate + ATP = thiamine diphosphate + ADP [RHEA:15913]

Pathway: thiamine diphosphate biosynthesis (cofactor biosynthesis) in Schaalia dentiphila ATCC 17982.
